Fatty acid synthesis in Vibrio parahaemolyticus PCV08 7
Subsystem of AGORA2 Vibrio parahaemolyticus PCV08 7, a genome-scale metabolic model of Vibrio parahaemolyticus PCV08 7, version 2.01. It holds 111 reactions and 30 genes.

reaction | equation | compartment | EC | gene rule | PMID
ECOAH12: 3-hydroxyacyl-CoA dehydratase (3-hydroxyisobutyryl-CoA) | 2-Methylprop-2-enoyl-CoA + Water → (S)-3-Hydroxyisobutyryl-CoA | cytosol | 4.2.1.17 | (VPPCV08_RS0110755 or VPPCV08_RS0110750 or VPPCV08_RS0112955 or VPPCV08_RS0112950) or (WP_023584839.1 or WP_023585038.1 or VPPCV08_RS0116390 or VPPCV08_RS0114645 or WP_023585037.1) | -
ECOAH9: 2-Methylprop-2-enoyl-CoA (2-Methylbut-2-enoyl-CoA) | 2-methylcrotonoyl-CoA(4-) + Water ⇌ (2S,3S)-3-hydroxy-2-methylbutanoyl-CoA(4-) | cytosol | 4.2.1.17 | (WP_023585038.1 or VPPCV08_RS0116390 or WP_023584839.1 or VPPCV08_RS0114645 or WP_023585037.1) or (VPPCV08_RS0110755 or VPPCV08_RS0112955 or VPPCV08_RS0112950 or VPPCV08_RS0110750) | -
HACD9: 3-hydroxyacyl-CoA dehydrogenase (2-Methylacetoacetyl-CoA) | (2S,3S)-3-hydroxy-2-methylbutanoyl-CoA(4-) + Nicotinamide adenine dinucleotide ⇌ 2-methylacetoacetyl-CoA(4-) + proton + Nicotinamide adenine dinucleotide - reduced | cytosol | 1.1.1.35 | ((VPPCV08_RS0112950 or VPPCV08_RS0112955 or VPPCV08_RS0110750 or VPPCV08_RS0110755) and (VPPCV08_RS0114645 or VPPCV08_RS0116390)) or (VPPCV08_RS0114645 or VPPCV08_RS0116390) | -
FACOAL140i: Fatty-Acid- Coenzyme A Ligase (Tetradecanoate) | ATP + Coenzyme A + tetradecanoate (n-C14:0) → AMP + Diphosphate + Tetradecanoyl-CoA (n-C14:0CoA) | cytosol | 6.2.1.3 | WP_023584222.1 or VPPCV08_RS0104300 or WP_023584987.1 or VPPCV08_RS0103520 or VPPCV08_RS0105150 or WP_005455511.1 or WP_023584223.1 or VPPCV08_RS0110595 or VPPCV08_RS0112375 or VPPCV08_RS0115760 or WP_020838756.1 | -
FACOAL160i: C160 Fatty Acid Activation | ATP + Coenzyme A + Hexadecanoate (n-C16:0) → AMP + Palmitoyl-CoA (n-C16:0CoA) + Diphosphate | cytosol | 6.2.1.3 | WP_005455511.1 or WP_023584222.1 or VPPCV08_RS0105150 or WP_023584987.1 or VPPCV08_RS0103520 or VPPCV08_RS0104300 or VPPCV08_RS0115760 or WP_020838756.1 or WP_023584223.1 or VPPCV08_RS0112375 or VPPCV08_RS0110595 | -
FACOAL161: Fatty-Acid- Coenzyme A Ligase (Hexadecenoate) | ATP + Coenzyme A + Hexadecenoate (n-C16:1) ⇌ AMP + Hexadecenoyl-CoA (n-C16:1CoA) + Diphosphate | cytosol | - | WP_023584222.1 or VPPCV08_RS0103520 or WP_023584987.1 or VPPCV08_RS0105150 or VPPCV08_RS0104300 or WP_005455511.1 or WP_023584223.1 or VPPCV08_RS0112375 or VPPCV08_RS0110595 or VPPCV08_RS0115760 or WP_020838756.1 | -
FACOAL180i: C180 Fatty Acid Activation | ATP + Coenzyme A + octadecanoate (n-C18:0) → AMP + Diphosphate + Stearoyl-CoA (n-C18:0CoA) | cytosol | 6.2.1.3 | WP_023584987.1 or VPPCV08_RS0103520 or VPPCV08_RS0105150 or VPPCV08_RS0104300 or WP_023584222.1 or WP_005455511.1 or VPPCV08_RS0112375 or VPPCV08_RS0110595 or WP_023584223.1 or WP_020838756.1 or VPPCV08_RS0115760 | -
FACOAL181i: C181 Fatty Acid Activation | ATP + Coenzyme A + octadecenoate (n-C18:1) → AMP + Octadecenoyl-CoA (n-C18:1CoA) + Diphosphate | cytosol | 6.2.1.3 | VPPCV08_RS0104300 or WP_023584987.1 or VPPCV08_RS0103520 or VPPCV08_RS0105150 or WP_023584222.1 or WP_005455511.1 or VPPCV08_RS0110595 or VPPCV08_RS0112375 or WP_023584223.1 or WP_020838756.1 or VPPCV08_RS0115760 | -
FACOALAI15: fatty-acid--CoA ligase (ANTEISO15) | ATP + Coenzyme A + Fatty acid (Anteiso-C15:0) ⇌ fa4coa,Anteiso-C15:0 CoA Anteisopentadecanoyl-CoA + AMP + Diphosphate | cytosol | 6.2.1.3 | WP_023584223.1 or VPPCV08_RS0112375 or VPPCV08_RS0110595 or VPPCV08_RS0115760 or WP_020838756.1 or WP_023584222.1 or VPPCV08_RS0103520 or WP_023584987.1 or VPPCV08_RS0105150 or VPPCV08_RS0104300 or WP_005455511.1 | -
FACOALAI17: fatty-acid--CoA ligase (ANTEISO17) | ATP + Coenzyme A + Fatty acid (Anteiso-C17:0) ⇌ fa12coa,Anteiso-C17:0 CoA Anteisoheptadecanoyl-CoA + AMP + Diphosphate | cytosol | 6.2.1.3 | WP_023584222.1 or WP_023584987.1 or VPPCV08_RS0105150 or VPPCV08_RS0103520 or VPPCV08_RS0104300 or WP_005455511.1 or WP_023584223.1 or VPPCV08_RS0112375 or VPPCV08_RS0110595 or VPPCV08_RS0115760 or WP_020838756.1 | -
FACOALI14: fatty-acid--CoA ligase (ISO14) | ATP + Coenzyme A + Fatty acid (Iso-C14:0) ⇌ AMP + fa1coa,Iso-C14:0 CoA Isotetradecanoyl-CoA + Diphosphate | cytosol | 6.2.1.3 | WP_005455511.1 or WP_023584222.1 or WP_023584987.1 or VPPCV08_RS0105150 or VPPCV08_RS0103520 or VPPCV08_RS0104300 or VPPCV08_RS0115760 or WP_020838756.1 or WP_023584223.1 or VPPCV08_RS0112375 or VPPCV08_RS0110595 | -
FACOALI15: fatty-acid--CoA ligase (ISO15) | ATP + Coenzyme A + Fatty acid (Iso-C15:0) ⇌ AMP + fa3coa,Iso-C15:0 CoA Isopentadecanoyl-CoA + Diphosphate | cytosol | 6.2.1.3 | WP_005455511.1 or VPPCV08_RS0104300 or WP_023584987.1 or VPPCV08_RS0105150 or VPPCV08_RS0103520 or WP_023584222.1 or WP_020838756.1 or VPPCV08_RS0115760 or VPPCV08_RS0110595 or VPPCV08_RS0112375 or WP_023584223.1 | -
FACOALI16: fatty-acid--CoA ligase (ISO16) | ATP + Coenzyme A + Fatty acid (iso-C16:0) ⇌ AMP + fa6coa,Iso-C16:0 CoA Isohexadecanoyl-CoA + Diphosphate | cytosol | 6.2.1.3 | VPPCV08_RS0115760 or WP_020838756.1 or WP_023584223.1 or VPPCV08_RS0112375 or VPPCV08_RS0110595 or WP_005455511.1 or WP_023584222.1 or WP_023584987.1 or VPPCV08_RS0105150 or VPPCV08_RS0103520 or VPPCV08_RS0104300 | -
FACOALI17: fatty-acid--CoA ligase (ISO17) | ATP + Coenzyme A + Fatty acid (Iso-C17:0) ⇌ AMP + fa11coa, Iso-C17:0 CoA Isoheptadecanoyl-CoA + Diphosphate | cytosol | 6.2.1.3 | WP_005455511.1 or WP_023584222.1 or VPPCV08_RS0104300 or WP_023584987.1 or VPPCV08_RS0103520 or VPPCV08_RS0105150 or VPPCV08_RS0115760 or WP_020838756.1 or WP_023584223.1 or VPPCV08_RS0110595 or VPPCV08_RS0112375 | -
HACD1: 3-hydroxyacyl-CoA dehydrogenase (acetoacetyl-CoA) | Acetoacetyl-CoA + proton + Nicotinamide adenine dinucleotide - reduced ⇌ (S)-3-hydroxybutanoyl-CoA(4-) + Nicotinamide adenine dinucleotide | cytosol | 1.1.1.35 | ((VPPCV08_RS0112955 or VPPCV08_RS0112950 or VPPCV08_RS0110750 or VPPCV08_RS0110755) and (VPPCV08_RS0116390 or VPPCV08_RS0114645)) or (VPPCV08_RS0116390 or VPPCV08_RS0114645) | -
ECOAH1: 3-hydroxyacyl-CoA dehydratase (3-hydroxybutanoyl-CoA) | (S)-3-hydroxybutanoyl-CoA(4-) ⇌ crotonoyl-CoA(4-) + Water | cytosol | 4.2.1.17 | WP_023585037.1 or VPPCV08_RS0114645 or WP_023584839.1 or VPPCV08_RS0116390 or WP_023585038.1 | -
HACD2: 3-hydroxyacyl-CoA dehydrogenase (3-oxohexanoyl-CoA) | 3-Oxohexanoyl-CoA + proton + Nicotinamide adenine dinucleotide - reduced ⇌ (S)-3-Hydroxyhexanoyl-CoA + Nicotinamide adenine dinucleotide | cytosol | 1.1.1.35 | ((VPPCV08_RS0112950 or VPPCV08_RS0112955 or VPPCV08_RS0110750 or VPPCV08_RS0110755) and (VPPCV08_RS0116390 or VPPCV08_RS0114645)) or (VPPCV08_RS0114645 or VPPCV08_RS0116390) | -
HACD3: 3-hydroxyacyl-CoA dehydrogenase (3-oxooctanoyl-CoA) | 3-Oxooctanoyl-CoA + proton + Nicotinamide adenine dinucleotide - reduced ⇌ (S)-3-Hydroxyoctanoyl-CoA + Nicotinamide adenine dinucleotide | cytosol | 1.1.1.35 | ((VPPCV08_RS0110750 or VPPCV08_RS0112950 or VPPCV08_RS0112955 or VPPCV08_RS0110755) and (VPPCV08_RS0116390 or VPPCV08_RS0114645)) or (VPPCV08_RS0114645 or VPPCV08_RS0116390) | -
ECOAH3: 3-hydroxyacyl-CoA dehydratase (3-hydroxyoctanoyl-CoA) | (S)-3-Hydroxyoctanoyl-CoA ⇌ Water + trans-Oct-2-enoyl-CoA | cytosol | 4.2.1.17 | VPPCV08_RS0114645 or WP_023585037.1 or WP_023584839.1 or WP_023585038.1 or VPPCV08_RS0116390 | -
HACD4: 3-hydroxyacyl-CoA dehydrogenase (3-oxodecanoyl-CoA) | 3-Oxodecanoyl-CoA + proton + Nicotinamide adenine dinucleotide - reduced ⇌ (S)-3-Hydroxydecanoyl-CoA + Nicotinamide adenine dinucleotide | cytosol | 1.1.1.35 | ((VPPCV08_RS0112950 or VPPCV08_RS0112955 or VPPCV08_RS0110750 or VPPCV08_RS0110755) and (VPPCV08_RS0114645 or VPPCV08_RS0116390)) or (VPPCV08_RS0114645 or VPPCV08_RS0116390) | -
ECOAH4: 3-hydroxyacyl-CoA dehydratase (3-hydroxydecanoyl-CoA) | (S)-3-Hydroxydecanoyl-CoA ⇌ trans-Dec-2-enoyl-CoA + Water | cytosol | 4.2.1.17 | VPPCV08_RS0114645 or WP_023585037.1 or WP_023585038.1 or VPPCV08_RS0116390 or WP_023584839.1 | -
HACD5: 3-hydroxyacyl-CoA dehydrogenase (3-oxododecanoyl-CoA) | 3-Oxododecanoyl-CoA + proton + Nicotinamide adenine dinucleotide - reduced ⇌ (S)-3-Hydroxydodecanoyl-CoA + Nicotinamide adenine dinucleotide | cytosol | 1.1.1.35 | ((VPPCV08_RS0116390 or VPPCV08_RS0114645) and (VPPCV08_RS0112950 or VPPCV08_RS0112955 or VPPCV08_RS0110750 or VPPCV08_RS0110755)) or (VPPCV08_RS0114645 or VPPCV08_RS0116390) | -
ECOAH5: 3-hydroxyacyl-CoA dehydratase (3-hydroxydodecanoyl-CoA) | (S)-3-Hydroxydodecanoyl-CoA ⇌ trans-Dodec-2-enoyl-CoA + Water | cytosol | 4.2.1.17 | WP_023584839.1 or WP_023585038.1 or VPPCV08_RS0116390 or VPPCV08_RS0114645 or WP_023585037.1 | -
HACD6: 3-hydroxyacyl-CoA dehydrogenase (3-oxotetradecanoyl-CoA) | 3-Oxotetradecanoyl-CoA + proton + Nicotinamide adenine dinucleotide - reduced ⇌ (S)-3-Hydroxytetradecanoyl-CoA + Nicotinamide adenine dinucleotide | cytosol | 1.1.1.35 | ((VPPCV08_RS0110750 or VPPCV08_RS0112950 or VPPCV08_RS0112955 or VPPCV08_RS0110755) and (VPPCV08_RS0116390 or VPPCV08_RS0114645)) or (VPPCV08_RS0116390 or VPPCV08_RS0114645) | -
ECOAH6: 3-hydroxyacyl-CoA dehydratase (3-hydroxytetradecanoyl-CoA) | (S)-3-Hydroxytetradecanoyl-CoA ⇌ Water + trans-Tetradec-2-enoyl-CoA | cytosol | 4.2.1.17 | WP_023585038.1 or VPPCV08_RS0116390 or WP_023584839.1 or VPPCV08_RS0114645 or WP_023585037.1 | -
HACD7: 3-hydroxyacyl-CoA dehydrogenase (3-oxohexadecanoyl-CoA) | 3-oxopalmitoyl-CoA(4-) + proton + Nicotinamide adenine dinucleotide - reduced ⇌ (S)-3-Hydroxyhexadecanoyl-CoA + Nicotinamide adenine dinucleotide | cytosol | 1.1.1.35 | ((VPPCV08_RS0116390 or VPPCV08_RS0114645) and (VPPCV08_RS0110755 or VPPCV08_RS0110750 or VPPCV08_RS0112955 or VPPCV08_RS0112950)) or (VPPCV08_RS0116390 or VPPCV08_RS0114645) | -
ECOAH7: 3-hydroxyacyl-CoA dehydratase (3-hydroxyhexadecanoyl-CoA) | (S)-3-Hydroxyhexadecanoyl-CoA ⇌ Water + trans-Hexadec-2-enoyl-CoA | cytosol | 4.2.1.17 | VPPCV08_RS0116390 or WP_023585038.1 or WP_023584839.1 or WP_023585037.1 or VPPCV08_RS0114645 | -
HADPCOADH3: 3-hydroxyadipyl-CoA dehydrogenase (NADH) | (3S)-3-Hydroxyadipyl-CoA + Nicotinamide adenine dinucleotide → proton + Nicotinamide adenine dinucleotide - reduced + 3-Oxoadipyl-CoA | cytosol | 1.1.1.35 | ((VPPCV08_RS0110755 or VPPCV08_RS0110750 or VPPCV08_RS0112955 or VPPCV08_RS0112950) and (VPPCV08_RS0116390 or VPPCV08_RS0114645)) or (VPPCV08_RS0114645 or VPPCV08_RS0116390) | -
RE0577C: Palmitoyl Coenzyme A Hydrolase | arachidyl coenzyme A + Water ⇌ arachidate + Coenzyme A + proton | cytosol | - | WP_023584150.1 | -
RE0578C: Palmitoyl Coenzyme A Hydrolase | docosanoylcoa + Water ⇌ Coenzyme A + Behenic acid + proton | cytosol | - | VPPCV08_RS0106705 or WP_023584384.1 | -
RE0579C: Palmitoyl Coenzyme A Hydrolase | Water + tetracosanoyl-CoA (n-C24:0CoA) ⇌ Coenzyme A + proton + lignocerate | cytosol | 3.1.2.2 | VPPCV08_RS0106705 or WP_023584384.1 | -
RE3237C: RE3237 | Water + nervonyl coenzyme A ⇌ Coenzyme A + proton + nervonate | cytosol | - | WP_023584384.1 or VPPCV08_RS0106705 | -
RE3238C: RE3238 | 11-cis-eicosenoyl-CoA + Water ⇌ Eicosenoic acid + Coenzyme A + proton | cytosol | - | WP_023584384.1 or VPPCV08_RS0106705 | -
RE3239C: RE3239 | cis-13-docosenoyl-CoA + Water ⇌ Coenzyme A + docosenoic acid (C22:1) + proton | cytosol | - | WP_023584384.1 or VPPCV08_RS0106705 | -
3HAD10M12: 10-methyl-3-hydroxy-dodecanoyl-ACP hydro-lyase | 10-methyl-3-hydroxy-dodecanoyl-ACP → 10-methyl-trans-dodec-2-enoyl-ACP + Water | cytosol | 4.2.1.59 | - | -
EAR10M12: 10mtddec2eACP[c][e]:nad[c]P+ oxidoreductase (A-specific) | 10-methyl-trans-dodec-2-enoyl-ACP + proton + Nicotinamide adenine dinucleotide phosphate - reduced → 10-methyl-dodecanoyl-ACP + Nicotinamide adenine dinucleotide phosphate | cytosol | 1.3.1.10 | - | -
3OAS10M12: 10-methyl-dodecanoyl-ACPmalonyl-[acyl-carrier-protein] C-acyltransferase (decarboxylating) | 10-methyl-dodecanoyl-ACP + proton + Malonyl-[acyl-carrier protein] → 12-methyl-3-oxo-tetra-decanoyl-ACP + acyl carrier protein + Carbon dioxide | cytosol | 2.3.1.41 | VPPCV08_RS0115340 and (VPPCV08_RS0115320 or VPPCV08_RS0113600) | -
3OAR12M14: 12-methyl-3-oxo-tetra-decanoyl-ACPNADP+ oxidoreductase | 12-methyl-3-oxo-tetra-decanoyl-ACP + proton + Nicotinamide adenine dinucleotide phosphate - reduced ⇌ 12-methyl-3-hydroxy-tetra-decanoyl-ACP + Nicotinamide adenine dinucleotide phosphate | cytosol | 1.1.1.100 | VPPCV08_RS0115330 or VPPCV08_RS0119110 | -
3HAD12M14: 12-methyl-3-hydroxy-tetra-decanoyl-ACP hydro-lyase | 12-methyl-3-hydroxy-tetra-decanoyl-ACP → 12-methyl-trans-tetra-dec-2-enoyl-ACP + Water | cytosol | 4.2.1.59 | - | -
EAR12M14: 12mtmrs2eACP[c][e]:nad[c]P+ oxidoreductase (A-specific) | 12-methyl-trans-tetra-dec-2-enoyl-ACP + proton + Nicotinamide adenine dinucleotide phosphate - reduced → 12-methyl-tetra-decanoyl-ACP + Nicotinamide adenine dinucleotide phosphate | cytosol | 1.3.1.10 | - | -
3OAS12M14: 12-methyl-tetra-decanoyl-ACPmalonyl-[acyl-carrier-protein] C-acyltransferase (decarboxylating) | 12-methyl-tetra-decanoyl-ACP + proton + Malonyl-[acyl-carrier protein] → 14-methyl-3-oxo-hexa-decanoyl-ACP + acyl carrier protein + Carbon dioxide | cytosol | 2.3.1.41 | (VPPCV08_RS0115320 or VPPCV08_RS0113600) and VPPCV08_RS0115340 | -
3OAR14M16: 14-methyl-3-oxo-hexa-decanoyl-ACPNADP+ oxidoreductase | 14-methyl-3-oxo-hexa-decanoyl-ACP + proton + Nicotinamide adenine dinucleotide phosphate - reduced ⇌ 14-methyl-3-hydroxy-hexa-decanoyl-ACP + Nicotinamide adenine dinucleotide phosphate | cytosol | 1.1.1.100 | VPPCV08_RS0119110 or VPPCV08_RS0115330 | -
3HAD14M16: 14-methyl-3-hydroxy-hexa-decanoyl-ACP hydro-lyase | 14-methyl-3-hydroxy-hexa-decanoyl-ACP → 14-methyl-trans-hexa-dec-2-enoyl-ACP + Water | cytosol | 4.2.1.59 | - | -
EAR14M16x: 14-methyl-trans-hexa-dec-2-enoyl-ACPNAD+ oxidoreductase (A-specific) | 14-methyl-trans-hexa-dec-2-enoyl-ACP + proton + Nicotinamide adenine dinucleotide - reduced → 14-methyl-hexa-decanoyl-ACP + Nicotinamide adenine dinucleotide | cytosol | 1.3.1.9 | - | -
FAS140ACPrev: Fatty-acyl-ACP synthase (n-C14:0ACP), reversed | acyl carrier protein + Carbon dioxide + Water + Myristoyl-ACP (n-C14:0ACP) + 2 Nicotinamide adenine dinucleotide phosphate → Dodecanoyl-ACP (n-C12:0ACP) + 3 proton + Malonyl-[acyl-carrier protein] + 2 Nicotinamide adenine dinucleotide phosphate - reduced | cytosol | - | - | -
3OAS140: 3-oxoacyl-[acyl-carrier-protein] synthase (n-C14:0) | Dodecanoyl-ACP (n-C12:0ACP) + proton + Malonyl-[acyl-carrier protein] → 3-Oxotetradecanoyl-[acyl-carrier protein] + acyl carrier protein + Carbon dioxide | cytosol | 2.3.1.41 | (VPPCV08_RS0115340 and (VPPCV08_RS0113600 or VPPCV08_RS0115320)) or VPPCV08_RS0114705 or WP_023585310.1 | -
3OAR140: 3-oxoacyl-[acyl-carrier-protein] reductase (n-C14:0) | 3-Oxotetradecanoyl-[acyl-carrier protein] + proton + Nicotinamide adenine dinucleotide phosphate - reduced ⇌ (R)-3-Hydroxytetradecanoyl-[acyl-carrier protein] + Nicotinamide adenine dinucleotide phosphate | cytosol | 1.1.1.100 | VPPCV08_RS0115330 or VPPCV08_RS0119110 | -
3OAS100: 3-oxoacyl-[acyl-carrier-protein] synthase (n-C10:0) | proton + Malonyl-[acyl-carrier protein] + Octanoyl-ACP (n-C8:0ACP) → 3-Oxodecanoyl-[acyl-carrier protein] + acyl carrier protein + Carbon dioxide | cytosol | 2.3.1.41 | (VPPCV08_RS0115340 and (VPPCV08_RS0113600 or VPPCV08_RS0115320)) or VPPCV08_RS0114705 or WP_023585310.1 | -
3OAR100: 3-oxoacyl-[acyl-carrier-protein] reductase (n-C10:0) | 3-Oxodecanoyl-[acyl-carrier protein] + proton + Nicotinamide adenine dinucleotide phosphate - reduced ⇌ (R)-3-Hydroxydecanoyl-[acyl-carrier protein] + Nicotinamide adenine dinucleotide phosphate | cytosol | 1.1.1.100 | VPPCV08_RS0119110 or VPPCV08_RS0115330 | -
3OAS10M11: 10-methyl-undecanoyl-ACPmalonyl-[acyl-carrier-protein] C-acyltransferase (decarboxylating) | 10-methyl-undecanoyl-ACP + proton + Malonyl-[acyl-carrier protein] → 12-methyl-3-oxo-tridecanoyl-ACP + acyl carrier protein + Carbon dioxide | cytosol | 2.3.1.41 | (VPPCV08_RS0115320 or VPPCV08_RS0113600) and VPPCV08_RS0115340 | -
3OAR12M13: 12-methyl-3-oxo-tridecanoyl-ACPNADP+ oxidoreductase | 12-methyl-3-oxo-tridecanoyl-ACP + proton + Nicotinamide adenine dinucleotide phosphate - reduced ⇌ 12-methyl-3-hydroxy-tridecanoyl-ACP + Nicotinamide adenine dinucleotide phosphate | cytosol | 1.1.1.100 | VPPCV08_RS0115330 or VPPCV08_RS0119110 | -
3OAS11M12: 11-methyl-dodecanoyl-ACPmalonyl-[acyl-carrier-protein] C-acyltransferase (decarboxylating) | 11-methyl-dodecanoyl-ACP + proton + Malonyl-[acyl-carrier protein] → 13-methyl-3-oxo-tetra-decanoyl-ACP + acyl carrier protein + Carbon dioxide | cytosol | 2.3.1.41 | (VPPCV08_RS0115320 or VPPCV08_RS0113600) and VPPCV08_RS0115340 | -
3OAR13M14: 13-methyl-3-oxo-tetra-decanoyl-ACPNADP+ oxidoreductase | 13-methyl-3-oxo-tetra-decanoyl-ACP + proton + Nicotinamide adenine dinucleotide phosphate - reduced ⇌ 13-methyl-3-hydroxy-tetra-decanoyl-ACP + Nicotinamide adenine dinucleotide phosphate | cytosol | 1.1.1.100 | VPPCV08_RS0115330 or VPPCV08_RS0119110 | -
3HAD13M14: 13-methyl-3-hydroxy-tetra-decanoyl-ACP hydro-lyase | 13-methyl-3-hydroxy-tetra-decanoyl-ACP → 13-methyl-trans-tetra-dec-2-enoyl-ACP + Water | cytosol | 4.2.1.59 | - | -
EAR13M14: 13mtmrs2eACP[c][e]:nad[c]P+ oxidoreductase (A-specific) | 13-methyl-trans-tetra-dec-2-enoyl-ACP + proton + Nicotinamide adenine dinucleotide phosphate - reduced → 13-methyl-tetra-decanoyl-ACP + Nicotinamide adenine dinucleotide phosphate | cytosol | 1.3.1.10 | - | -
3OAS13M14: 13-methyl-tetra-decanoyl-ACPmalonyl-[acyl-carrier-protein] C-acyltransferase (decarboxylating) | 13-methyl-tetra-decanoyl-ACP + proton + Malonyl-[acyl-carrier protein] → 15-methyl-3-oxo-hexa-decanoyl-ACP + acyl carrier protein + Carbon dioxide | cytosol | 2.3.1.41 | VPPCV08_RS0115340 and (VPPCV08_RS0113600 or VPPCV08_RS0115320) | -
3OAR15M16: 15-methyl-3-oxo-hexa-decanoyl-ACPNADP+ oxidoreductase | 15-methyl-3-oxo-hexa-decanoyl-ACP + proton + Nicotinamide adenine dinucleotide phosphate - reduced ⇌ 15-methyl-3-hydroxy-hexa-decanoyl-ACP + Nicotinamide adenine dinucleotide phosphate | cytosol | 1.1.1.100 | VPPCV08_RS0115330 or VPPCV08_RS0119110 | -
3HAD15M16: 15-methyl-3-hydroxy-hexa-decanoyl-ACP hydro-lyase | 15-methyl-3-hydroxy-hexa-decanoyl-ACP → 15-methyl-trans-hexa-dec-2-enoyl-ACP + Water | cytosol | 4.2.1.59 | - | -
EAR15M16: 15mtpalm2eACP[c][e]:nad[c]P+ oxidoreductase (A-specific) | 15-methyl-trans-hexa-dec-2-enoyl-ACP + proton + Nicotinamide adenine dinucleotide phosphate - reduced → 15-methyl-hexa-decanoyl-ACP + Nicotinamide adenine dinucleotide phosphate | cytosol | 1.3.1.10 | - | -
3OAS120: 3-oxoacyl-[acyl-carrier-protein] synthase (n-C12:0) | Decanoyl-ACP (n-C10:0ACP) + proton + Malonyl-[acyl-carrier protein] → 3-Oxododecanoyl-[acyl-carrier protein] + acyl carrier protein + Carbon dioxide | cytosol | 2.3.1.41 | ((VPPCV08_RS0115320 or VPPCV08_RS0113600) and VPPCV08_RS0115340) or VPPCV08_RS0114705 or WP_023585310.1 | -
3OAR120: 3-oxoacyl-[acyl-carrier-protein] reductase (n-C12:0) | 3-Oxododecanoyl-[acyl-carrier protein] + proton + Nicotinamide adenine dinucleotide phosphate - reduced ⇌ (R)-3-Hydroxydodecanoyl-[acyl-carrier protein] + Nicotinamide adenine dinucleotide phosphate | cytosol | 1.1.1.100 | VPPCV08_RS0115330 or VPPCV08_RS0119110 | -
3OAS12M13: 12-methyl-tridecanoyl-ACPmalonyl-[acyl-carrier-protein] C-acyltransferase (decarboxylating) | 12-methyl-tridecanoyl-ACP + proton + Malonyl-[acyl-carrier protein] → 14-methyl-3-oxo-pentadecanoyl-ACP + acyl carrier protein + Carbon dioxide | cytosol | 2.3.1.41 | (VPPCV08_RS0113600 or VPPCV08_RS0115320) and VPPCV08_RS0115340 | -
3OAR14M15: 14-methyl-3-oxo-pentadecanoyl-ACPNADP+ oxidoreductase | 14-methyl-3-oxo-pentadecanoyl-ACP + proton + Nicotinamide adenine dinucleotide phosphate - reduced ⇌ 14-methyl-3-hydroxy-pentadecanoyl-ACP + Nicotinamide adenine dinucleotide phosphate | cytosol | 1.1.1.100 | VPPCV08_RS0119110 or VPPCV08_RS0115330 | -
3OAS160: 3-oxoacyl-[acyl-carrier-protein] synthase (n-C16:0) | proton + Malonyl-[acyl-carrier protein] + Myristoyl-ACP (n-C14:0ACP) → 3-Oxohexadecanoyl-[acyl-carrier protein] + acyl carrier protein + Carbon dioxide | cytosol | 2.3.1.41 | ((VPPCV08_RS0113600 or VPPCV08_RS0115320) and VPPCV08_RS0115340) or VPPCV08_RS0114705 or WP_023585310.1 | -
3OAR160: 3-oxoacyl-[acyl-carrier-protein] reductase (n-C16:0) | 3-Oxohexadecanoyl-[acyl-carrier protein] + proton + Nicotinamide adenine dinucleotide phosphate - reduced ⇌ R-3-hydroxypalmitoyl-[acyl-carrier protein] + Nicotinamide adenine dinucleotide phosphate | cytosol | 1.1.1.100 | VPPCV08_RS0119110 or VPPCV08_RS0115330 | -
3OAS180: 3-oxoacyl-[acyl-carrier-protein] synthase (n-C18:0) | proton + Malonyl-[acyl-carrier protein] + Palmitoyl-ACP (n-C16:0ACP) → 3-Oxooctadecanoyl-[acyl-carrier protein] + acyl carrier protein + Carbon dioxide | cytosol | 2.3.1.41 | (VPPCV08_RS0115320 or VPPCV08_RS0113600) and VPPCV08_RS0115340 | -
3OAR180: 3-oxoacyl-[acyl-carrier-protein] reductase (n-C18:0) | 3-Oxooctadecanoyl-[acyl-carrier protein] + proton + Nicotinamide adenine dinucleotide phosphate - reduced ⇌ (R)-3-Hydroxyoctadecanoyl-[acyl-carrier protein] + Nicotinamide adenine dinucleotide phosphate | cytosol | 1.1.1.100 | VPPCV08_RS0115330 or VPPCV08_RS0119110 | -
3OAS2M3: 2-methylpropionyl-ACPmalonyl-[acyl-carrier-protein] C-acyltransferase (decarboxylating) | 2-methylpropionyl-ACP,isobutyryl-ACP + proton + Malonyl-[acyl-carrier protein] → 4-methyl-3-oxo-pentanoyl-ACP + acyl carrier protein + Carbon dioxide | cytosol | 2.3.1.41 | (VPPCV08_RS0113600 or VPPCV08_RS0115320) and VPPCV08_RS0115340 | -
3OAR4M5: 4-methyl-3-oxo-pentanoyl-ACPNADP+ oxidoreductase | 4-methyl-3-oxo-pentanoyl-ACP + proton + Nicotinamide adenine dinucleotide phosphate - reduced ⇌ 4-methyl-3-hydroxy-pentanoyl-ACP + Nicotinamide adenine dinucleotide phosphate | cytosol | 1.1.1.100 | VPPCV08_RS0119110 or VPPCV08_RS0115330 | -
3OAS3M4: 3-methylbutanoyl-ACPmalonyl-[acyl-carrier-protein] C-acyltransferase (decarboxylating) | 3-methylbutanoyl-ACP,isovaleryl-ACP + proton + Malonyl-[acyl-carrier protein] → 5-methyl-3-oxo-hexanoyl-ACP + acyl carrier protein + Carbon dioxide | cytosol | 2.3.1.41 | (VPPCV08_RS0113600 or VPPCV08_RS0115320) and VPPCV08_RS0115340 | -
3OAR5M6: 5-methyl-3-oxo-hexanoyl-ACPNADP+ oxidoreductase | 5-methyl-3-oxo-hexanoyl-ACP + proton + Nicotinamide adenine dinucleotide phosphate - reduced ⇌ 5-methyl-3-hydroxy-hexanoyl-ACP + Nicotinamide adenine dinucleotide phosphate | cytosol | 1.1.1.100 | VPPCV08_RS0115330 or VPPCV08_RS0119110 | -
3HAD5M6: 5-methyl-3-hydroxy-hexanoyl-ACP hydro-lyase | 5-methyl-3-hydroxy-hexanoyl-ACP → 5-methyl-trans-hex-2-enoyl-ACP + Water | cytosol | 4.2.1.59 | - | -
EAR5M6: 5mthex2eACP[c][e]:nad[c]P+ oxidoreductase (A-specific) | 5-methyl-trans-hex-2-enoyl-ACP + proton + Nicotinamide adenine dinucleotide phosphate - reduced → 5-methyl-hexanoyl-ACP + Nicotinamide adenine dinucleotide phosphate | cytosol | 1.3.1.10 | - | -
3OAS5M6: 5-methyl-hexanoyl-ACPmalonyl-[acyl-carrier-protein] C-acyltransferase (decarboxylating) | 5-methyl-hexanoyl-ACP + proton + Malonyl-[acyl-carrier protein] → 7-methyl-3-oxo-octanoyl-ACP + acyl carrier protein + Carbon dioxide | cytosol | 2.3.1.41 | VPPCV08_RS0115340 and (VPPCV08_RS0113600 or VPPCV08_RS0115320) | -
3OAR7M8: 7-methyl-3-oxo-octanoyl-ACPNADP+ oxidoreductase | 7-methyl-3-oxo-octanoyl-ACP + proton + Nicotinamide adenine dinucleotide phosphate - reduced ⇌ 7-methyl-3-hydroxy-octanoyl-ACP + Nicotinamide adenine dinucleotide phosphate | cytosol | 1.1.1.100 | VPPCV08_RS0115330 or VPPCV08_RS0119110 | -
3HAD7M8: 7-methyl-3-hydroxy-octanoyl-ACP hydro-lyase | 7-methyl-3-hydroxy-octanoyl-ACP → 7-methyl-trans-oct-2-enoyl-ACP + Water | cytosol | 4.2.1.59 | - | -
EAR7M8: 7mtoct2eACP[c][e]:nad[c]P+ oxidoreductase (A-specific) | 7-methyl-trans-oct-2-enoyl-ACP + proton + Nicotinamide adenine dinucleotide phosphate - reduced → 7-methyl-octanoyl-ACP + Nicotinamide adenine dinucleotide phosphate | cytosol | 1.3.1.10 | - | -
3OAS7M8: 7-methyl-octanoyl-ACPmalonyl-[acyl-carrier-protein] C-acyltransferase (decarboxylating) | 7-methyl-octanoyl-ACP + proton + Malonyl-[acyl-carrier protein] → 9-methyl-3-oxo-decanoyl-ACP + acyl carrier protein + Carbon dioxide | cytosol | 2.3.1.41 | (VPPCV08_RS0115320 or VPPCV08_RS0113600) and VPPCV08_RS0115340 | -
3OAR9M10: 9-methyl-3-oxo-decanoyl-ACPNADP+ oxidoreductase | 9-methyl-3-oxo-decanoyl-ACP + proton + Nicotinamide adenine dinucleotide phosphate - reduced ⇌ 9-methyl-3-hydroxy-decanoyl-ACP + Nicotinamide adenine dinucleotide phosphate | cytosol | 1.1.1.100 | VPPCV08_RS0115330 or VPPCV08_RS0119110 | -
3HAD9M10: 9-methyl-3-hydroxy-decanoyl-ACP hydro-lyase | 9-methyl-3-hydroxy-decanoyl-ACP → 9-methyl-trans-dec-2-enoyl-ACP + Water | cytosol | 4.2.1.59 | - | -
EAR9M10x: 9-methyl-trans-dec-2-enoyl-ACPNAD+ oxidoreductase (A-specific) | 9-methyl-trans-dec-2-enoyl-ACP + proton + Nicotinamide adenine dinucleotide - reduced → 9-methyl-decanoyl-ACP + Nicotinamide adenine dinucleotide | cytosol | 1.3.1.9 | - | -
3OAS9M10: 9-methyl-decanoyl-ACPmalonyl-[acyl-carrier-protein] C-acyltransferase (decarboxylating) | 9-methyl-decanoyl-ACP + proton + Malonyl-[acyl-carrier protein] → 11-methyl-3-oxo-dodecanoyl-ACP + acyl carrier protein + Carbon dioxide | cytosol | 2.3.1.41 | VPPCV08_RS0115340 and (VPPCV08_RS0115320 or VPPCV08_RS0113600) | -
3OAR11M12: 11-methyl-3-oxo-dodecanoyl-ACPNADP+ oxidoreductase | 11-methyl-3-oxo-dodecanoyl-ACP + proton + Nicotinamide adenine dinucleotide phosphate - reduced ⇌ 11-methyl-3-hydroxy-dodecanoyl-ACP + Nicotinamide adenine dinucleotide phosphate | cytosol | 1.1.1.100 | VPPCV08_RS0119110 or VPPCV08_RS0115330 | -
3HAD11M12: 11-methyl-3-hydroxy-dodecanoyl-ACP hydro-lyase | 11-methyl-3-hydroxy-dodecanoyl-ACP → 11-methyl-trans-dodec-2-enoyl-ACP + Water | cytosol | 4.2.1.59 | - | -
EAR11M12x: 11-methyl-trans-dodec-2-enoyl-ACPNAD+ oxidoreductase (A-specific) | 11-methyl-trans-dodec-2-enoyl-ACP + proton + Nicotinamide adenine dinucleotide - reduced → 11-methyl-dodecanoyl-ACP + Nicotinamide adenine dinucleotide | cytosol | 1.3.1.9 | - | -
3OAS4M3O6: 4-methyl-3-oxo-hexanoyl-ACPmalonyl-[acyl-carrier-protein] C-acyltransferase (decarboxylating) | 2-methylbutanoyl-ACP,2-methylbutyryl-ACP + proton + Malonyl-[acyl-carrier protein] → 4-methyl-3-oxo-hexanoyl-ACP + acyl carrier protein + Carbon dioxide | cytosol | 2.3.1.41 | (VPPCV08_RS0113600 or VPPCV08_RS0115320) and VPPCV08_RS0115340 | -
3OAR4M6: 4-methyl-3-oxo-hexanoyl-ACPNADP+ oxidoreductase | 4-methyl-3-oxo-hexanoyl-ACP + proton + Nicotinamide adenine dinucleotide phosphate - reduced ⇌ 4-methyl-3-hydroxy-hexanoyl-ACP + Nicotinamide adenine dinucleotide phosphate | cytosol | 1.1.1.100 | VPPCV08_RS0115330 or VPPCV08_RS0119110 | -
3HAD4M6: 4-methyl-3-hydroxy-hexanoyl-ACP hydro-lyase | 4-methyl-3-hydroxy-hexanoyl-ACP → 4-methyl-trans-hex-2-enoyl-ACP + Water | cytosol | 4.2.1.59 | - | -
EAR4M6: 4mthex2eACP[c][e]:nad[c]P+ oxidoreductase (A-specific) | 4-methyl-trans-hex-2-enoyl-ACP + proton + Nicotinamide adenine dinucleotide phosphate - reduced → 4-methyl-hexanoyl-ACP + Nicotinamide adenine dinucleotide phosphate | cytosol | 1.3.1.10 | - | -
3OAS4M6: 4-methyl-hexanoyl-ACPmalonyl-[acyl-carrier-protein] C-acyltransferase (decarboxylating) | 4-methyl-hexanoyl-ACP + proton + Malonyl-[acyl-carrier protein] → 6-methyl-3-oxo-octanoyl-ACP + acyl carrier protein + Carbon dioxide | cytosol | 2.3.1.41 | VPPCV08_RS0115340 and (VPPCV08_RS0113600 or VPPCV08_RS0115320) | -
3OAR6M8: 6-methyl-3-oxo-octanoyl-ACPNADP+ oxidoreductase | 6-methyl-3-oxo-octanoyl-ACP + proton + Nicotinamide adenine dinucleotide phosphate - reduced ⇌ 6-methyl-3-hydroxy-octanoyl-ACP + Nicotinamide adenine dinucleotide phosphate | cytosol | 1.1.1.100 | VPPCV08_RS0115330 or VPPCV08_RS0119110 | -
3HAD6M8: 6-methyl-3-hydroxy-octanoyl-ACP hydro-lyase | 6-methyl-3-hydroxy-octanoyl-ACP → 6-methyl-trans-oct-2-enoyl-ACP + Water | cytosol | 4.2.1.59 | - | -
EAR6M8x: 6-methyl-trans-oct-2-enoyl-ACPNAD+ oxidoreductase (A-specific) | 6-methyl-trans-oct-2-enoyl-ACP + proton + Nicotinamide adenine dinucleotide - reduced → 6-methyl-octanoyl-ACP + Nicotinamide adenine dinucleotide | cytosol | 1.3.1.9 | - | -
3OAS6M8: 6-methyl-octanoyl-ACPmalonyl-[acyl-carrier-protein] C-acyltransferase (decarboxylating) | 6-methyl-octanoyl-ACP + proton + Malonyl-[acyl-carrier protein] → 8-methyl-3-oxo-decanoyl-ACP + acyl carrier protein + Carbon dioxide | cytosol | 2.3.1.41 | VPPCV08_RS0115340 and (VPPCV08_RS0115320 or VPPCV08_RS0113600) | -
3OAR8M10: 8-methyl-3-oxo-decanoyl-ACPNADP+ oxidoreductase | 8-methyl-3-oxo-decanoyl-ACP + proton + Nicotinamide adenine dinucleotide phosphate - reduced ⇌ 8-methyl-3-hydroxy-decanoyl-ACP + Nicotinamide adenine dinucleotide phosphate | cytosol | 1.1.1.100 | VPPCV08_RS0115330 or VPPCV08_RS0119110 | -
3HAD8M10: 8-methyl-3-hydroxy-decanoyl-ACP hydro-lyase | 8-methyl-3-hydroxy-decanoyl-ACP → 8-methyl-trans-dec-2-enoyl-ACP + Water | cytosol | 4.2.1.59 | - | -
EAR8M10x: 8-methyl-trans-dec-2-enoyl-ACPNAD+ oxidoreductase (A-specific) | 8-methyl-trans-dec-2-enoyl-ACP + proton + Nicotinamide adenine dinucleotide - reduced → 8-methyl-decanoyl-ACP + Nicotinamide adenine dinucleotide | cytosol | 1.3.1.9 | - | -
3OAS8M10: 8-methyl-decanoyl-ACPmalonyl-[acyl-carrier-protein] C-acyltransferase (decarboxylating) | 8-methyl-decanoyl-ACP + proton + Malonyl-[acyl-carrier protein] → 10-methyl-3-oxo-dodecanoyl-ACP + acyl carrier protein + Carbon dioxide | cytosol | 2.3.1.41 | (VPPCV08_RS0113600 or VPPCV08_RS0115320) and VPPCV08_RS0115340 | -
3OAR10M12: 10-methyl-3-oxo-dodecanoyl-ACPNADP+ oxidoreductase | 10-methyl-3-oxo-dodecanoyl-ACP + proton + Nicotinamide adenine dinucleotide phosphate - reduced ⇌ 10-methyl-3-hydroxy-dodecanoyl-ACP + Nicotinamide adenine dinucleotide phosphate | cytosol | 1.1.1.100 | VPPCV08_RS0115330 or VPPCV08_RS0119110 | -
3OAS4M5: 4-methyl-pentanoyl-ACPmalonyl-[acyl-carrier-protein] C-acyltransferase (decarboxylating) | 4-methyl-pentanoyl-ACP + proton + Malonyl-[acyl-carrier protein] → 6-methyl-3-oxo-heptanoyl-ACP + acyl carrier protein + Carbon dioxide | cytosol | 2.3.1.41 | VPPCV08_RS0115340 and (VPPCV08_RS0113600 or VPPCV08_RS0115320) | -
3OAR6M7: 6-methyl-3-oxo-heptanoyl-ACPNADP+ oxidoreductase | 6-methyl-3-oxo-heptanoyl-ACP + proton + Nicotinamide adenine dinucleotide phosphate - reduced ⇌ 6-methyl-3-hydroxy-heptanoyl-ACP + Nicotinamide adenine dinucleotide phosphate | cytosol | 1.1.1.100 | VPPCV08_RS0119110 or VPPCV08_RS0115330 | -
3OAS60: 3-oxoacyl-[acyl-carrier-protein] synthase (n-C6:0) | Butyryl-ACP (n-C4:0ACP) + proton + Malonyl-[acyl-carrier protein] → 3-Oxohexanoyl-[acyl-carrier protein] + acyl carrier protein + Carbon dioxide | cytosol | 2.3.1.41 | (VPPCV08_RS0115340 and (VPPCV08_RS0113600 or VPPCV08_RS0115320)) or VPPCV08_RS0114705 or WP_023585310.1 | -
3OAR60: 3-oxoacyl-[acyl-carrier-protein] reductase (n-C6:0) | 3-Oxohexanoyl-[acyl-carrier protein] + proton + Nicotinamide adenine dinucleotide phosphate - reduced ⇌ (R)-3-Hydroxyhexanoyl-[acyl-carrier protein] + Nicotinamide adenine dinucleotide phosphate | cytosol | 1.1.1.100 | VPPCV08_RS0115330 or VPPCV08_RS0119110 | -
3OAS6M7: 6-methyl-heptanoyl-ACPmalonyl-[acyl-carrier-protein] C-acyltransferase (decarboxylating) | 6-methyl-heptanoyl-ACP + proton + Malonyl-[acyl-carrier protein] → 8-methyl-3-oxo-nonanoyl-ACP + acyl carrier protein + Carbon dioxide | cytosol | 2.3.1.41 | VPPCV08_RS0115340 and (VPPCV08_RS0115320 or VPPCV08_RS0113600) | -
3OAR8M9: 8-methyl-3-oxo-nonanoyl-ACPNADP+ oxidoreductase | 8-methyl-3-oxo-nonanoyl-ACP + proton + Nicotinamide adenine dinucleotide phosphate - reduced ⇌ 8-methyl-3-hydroxy-nonanoyl-ACP + Nicotinamide adenine dinucleotide phosphate | cytosol | 1.1.1.100 | VPPCV08_RS0119110 or VPPCV08_RS0115330 | -
3OAS80: 3-oxoacyl-[acyl-carrier-protein] synthase (n-C8:0) | proton + Hexanoyl-ACP (n-C6:0ACP) + Malonyl-[acyl-carrier protein] → 3-Oxooctanoyl-[acyl-carrier protein] + acyl carrier protein + Carbon dioxide | cytosol | 2.3.1.41 | (VPPCV08_RS0115340 and (VPPCV08_RS0113600 or VPPCV08_RS0115320)) or VPPCV08_RS0114705 or WP_023585310.1 | -
3OAR80: 3-oxoacyl-[acyl-carrier-protein] reductase (n-C8:0) | 3-Oxooctanoyl-[acyl-carrier protein] + proton + Nicotinamide adenine dinucleotide phosphate - reduced ⇌ (R)-3-Hydroxyoctanoyl-[acyl-carrier protein] + Nicotinamide adenine dinucleotide phosphate | cytosol | 1.1.1.100 | VPPCV08_RS0115330 or VPPCV08_RS0119110 | -
3OAS8M9: 8-methyl-nonanoyl-ACPmalonyl-[acyl-carrier-protein] C-acyltransferase (decarboxylating) | 8-methyl-nonanoyl-ACP + proton + Malonyl-[acyl-carrier protein] → 10-methyl-3-oxo-undecanoyl-ACP + acyl carrier protein + Carbon dioxide | cytosol | 2.3.1.41 | (VPPCV08_RS0113600 or VPPCV08_RS0115320) and VPPCV08_RS0115340 | -
3OAR10M11: 10-methyl-3-oxo-undecanoyl-ACPNADP+ oxidoreductase | 10-methyl-3-oxo-undecanoyl-ACP + proton + Nicotinamide adenine dinucleotide phosphate - reduced ⇌ 10-methyl-3-hydroxy-undecanoyl-ACP + Nicotinamide adenine dinucleotide phosphate | cytosol | 1.1.1.100 | VPPCV08_RS0115330 or VPPCV08_RS0119110 | -
KAS14: beta-ketoacyl-ACP synthase | Acetyl-ACP + proton + Malonyl-[acyl-carrier protein] → acyl carrier protein + Acetoacetyl-ACP + Carbon dioxide | cytosol | 2.3.1.41 | ((VPPCV08_RS0113600 or VPPCV08_RS0115320) and VPPCV08_RS0115340) or VPPCV08_RS0114705 or WP_023585310.1 | -
3OAR40: 3-oxoacyl-[acyl-carrier-protein] reductase (n-C4:0) | Acetoacetyl-ACP + proton + Nicotinamide adenine dinucleotide phosphate - reduced ⇌ (3R)-3-Hydroxyacyl-[acyl-carrier protein] + Nicotinamide adenine dinucleotide phosphate | cytosol | 1.1.1.100 | VPPCV08_RS0115330 or VPPCV08_RS0119110 | -